Organism: Teladorsagia circumcincta. Proteins placed by automatic annotation (unreviewed entries).

Member: protein xylosyltransferase (EC 2.4.2.26). Genes: TELCIR_04698 (A0A2G9UT66)
  L-seryl-[protein] + UDP-alpha-D-xylose = 3-O-(beta-D-xylosyl)-L-seryl-[protein] + UDP + H(+) [RHEA:50192]

Pathway: chondroitin sulfate biosynthesis (glycan metabolism) in Teladorsagia circumcincta.
